Glycolysis in Propioniciclava sinopodophylli

Class: Carbohydrate degradation. Proteins placed by automatic annotation (unreviewed entries).

Sub-pathway: D-glyceraldehyde 3-phosphate and glycerone phosphate from D-glucose
Step 2 of 4: glucose-6-phosphate isomerase (EC 5.3.1.9). Genes: pgi (ET989_01710, A0A4Q9KHG6)
  alpha-D-glucose 6-phosphate = beta-D-fructose 6-phosphate [RHEA:11816]
Step 3 of 4: diphosphate--fructose-6-phosphate 1-phosphotransferase (EC 2.7.1.90). Genes: pfp (ET989_06380, A0A4Q9KG31)
  beta-D-fructose 6-phosphate + diphosphate = beta-D-fructose 1,6-bisphosphate + phosphate + H(+) [RHEA:13613]
Step 3 of 4: 6-phosphofructokinase (EC 2.7.1.11). Genes: ET989_03235 (A0A4V2JSQ0)
  beta-D-fructose 6-phosphate + ATP = beta-D-fructose 1,6-bisphosphate + ADP + H(+) [RHEA:16109]
Step 4 of 4: fructose-bisphosphate aldolase (EC 4.1.2.13). Genes: fbaA (ET989_02095, A0A4Q9KIU4)
  beta-D-fructose 1,6-bisphosphate = D-glyceraldehyde 3-phosphate + dihydroxyacetone phosphate [RHEA:14729]

Sub-pathway: D-glyceraldehyde 3-phosphate from glycerone phosphate
Step 1 of 1: triose-phosphate isomerase (EC 5.3.1.1). Genes: tpiA (ET989_02685, A0A4V2JSN8)
  D-glyceraldehyde 3-phosphate = dihydroxyacetone phosphate [RHEA:18585]

Sub-pathway: pyruvate from D-glyceraldehyde 3-phosphate
Step 2 of 5: phosphoglycerate kinase (EC 2.7.2.3). Genes: pgk (ET989_02690, A0A4Q9KFN7)
  (2R)-3-phosphoglycerate + ATP = (2R)-3-phospho-glyceroyl phosphate + ADP [RHEA:14801]
Step 3 of 5: phosphoglycerate mutase (2,3-diphosphoglycerate-dependent) (EC 5.4.2.11); phosphoglycerate mutase (2,3-diphosphoglycerate-independent) (EC 5.4.2.12). Genes: ET989_06875 (A0A4Q9KEB4), gpmA (ET989_00445, A0A4Q9KGL5)
  (2R)-2-phosphoglycerate = (2R)-3-phosphoglycerate [RHEA:15901]
Step 4 of 5: phosphopyruvate hydratase (EC 4.2.1.11). Genes: eno (ET989_13190, A0A4Q9KCN9)
  (2R)-2-phosphoglycerate = phosphoenolpyruvate + H2O [RHEA:10164]
Step 5 of 5: pyruvate kinase (EC 2.7.1.40). Genes: pyk (ET989_02870, A0A4V2JSR0)
  pyruvate + ATP = phosphoenolpyruvate + ADP + H(+) [RHEA:18157]
